Organism: Streptomyces finlayi. Proteins placed by automatic annotation (unreviewed entries).

Other members. Genes: F0344_20525 (A0A7G7BMX5)

Pathway: acetoin degradation (ketone degradation) in Streptomyces finlayi.
